UDP-N-acetyl-alpha-D-glucosamine biosynthesis in Ifrita kowaldi

Class: Nucleotide-sugar biosynthesis. Proteins placed by automatic annotation (unreviewed entries).

Sub-pathway: N-acetyl-alpha-D-glucosamine 1-phosphate from alpha-D-glucosamine 6-phosphate (route I)
Step 1 of 2: glucosamine-phosphate N-acetyltransferase (EC 2.3.1.4). Genes: Gnpnat1 (IFRKOW_R11368, A0A7K6P897)
  D-glucosamine 6-phosphate + acetyl-CoA = N-acetyl-D-glucosamine 6-phosphate + CoA + H(+) [RHEA:10292]
Step 2 of 2: phosphoacetylglucosamine mutase (EC 5.4.2.3). Genes: Pgm3 (IFRKOW_R07239, A0A7K6PUY1)
  N-acetyl-alpha-D-glucosamine 1-phosphate = N-acetyl-D-glucosamine 6-phosphate [RHEA:23804]

Sub-pathway: alpha-D-glucosamine 6-phosphate from D-fructose 6-phosphate
Step 1 of 1: glutamine--fructose-6-phosphate transaminase (isomerizing) (EC 2.6.1.16). Genes: Gfpt1 (IFRKOW_R11258, A0A7K6P9G7)
  D-fructose 6-phosphate + L-glutamine = D-glucosamine 6-phosphate + L-glutamate [RHEA:13237]
